L-leucine biosynthesis in Beutenbergia cavernae DSM 12333

Class: Amino-acid biosynthesis. Proteins placed by automatic annotation (unreviewed entries).

Sub-pathway: L-leucine from 3-methyl-2-oxobutanoate
Step 1 of 4: 2-isopropylmalate synthase (EC 2.3.3.13). Genes: leuA (Bcav_1764, C5C4P2)
  3-methyl-2-oxobutanoate + acetyl-CoA + H2O = (2S)-2-isopropylmalate + CoA + H(+) [RHEA:21524]
Step 2 of 4: 3-isopropylmalate dehydratase (EC 4.2.1.33). Genes: leuC (Bcav_1573, C5C3D0)
  (2R,3S)-3-isopropylmalate = (2S)-2-isopropylmalate [RHEA:32287]
Step 4 of 4: branched-chain-amino-acid transaminase (EC 2.6.1.42). Genes: Bcav_1418 (C5C2J0)
  L-leucine + 2-oxoglutarate = 4-methyl-2-oxopentanoate + L-glutamate [RHEA:18321]
  L-isoleucine + 2-oxoglutarate = (S)-3-methyl-2-oxopentanoate + L-glutamate [RHEA:24801]
  L-valine + 2-oxoglutarate = 3-methyl-2-oxobutanoate + L-glutamate [RHEA:24813]
